5-phospho-alpha-D-ribose 1-diphosphate biosynthesis in Oceanidesulfovibrio indonesiensis

Class: Metabolic intermediate biosynthesis. Proteins placed by automatic annotation (unreviewed entries).

Sub-pathway: 5-phospho-alpha-D-ribose 1-diphosphate from D-ribose 5-phosphate (route I)
Step 1 of 1: ribose-phosphate diphosphokinase (EC 2.7.6.1). Genes: prs (DPQ33_06420, A0A7M3MGJ6)
  D-ribose 5-phosphate + ATP = 5-phospho-alpha-D-ribose 1-diphosphate + AMP + H(+) [RHEA:15609]
